Molybdopterin biosynthesis in Tessaracoccus aquimaris

Class: Cofactor biosynthesis. Proteins placed by automatic annotation (unreviewed entries).

Member: molybdopterin molybdotransferase (EC 2.10.1.1). Genes: BW730_00840 (A0A1Q2CJM1), BW730_11485 (A0A1Q2CPI7)
  adenylyl-molybdopterin + molybdate = Mo-molybdopterin + AMP + H(+) [RHEA:35047]
Other members. Genes: BW730_00880 (A0A1Q2CJM5), BW730_00845 (A0A1Q2CJV8)
